Organism: Cellulomonas uda. Proteins placed by automatic annotation (unreviewed entries).

Sub-pathway: FAD from FMN
Step 1 of 1: FAD synthase (EC 2.7.7.2); riboflavin kinase (EC 2.7.1.26). Genes: CUD01_22300 (A0A4Y3KDQ9)
  FMN + ATP + H(+) = FAD + diphosphate [RHEA:17237]
  riboflavin + ATP = FMN + ADP + H(+) [RHEA:14357]

Pathway: FAD biosynthesis (cofactor biosynthesis) in Cellulomonas uda.
